# Protein biosynthesis > organelle machinery > mitochondrial ribosome > large ribosomal subunit proteome > component mtRPL30

Organism: Physcomitrium patens
Source: MapMan bin assignment (PLAZA 5.0)

Genes assigned to this bin (1):
- LOC112277877 (uncharacterized LOC112277877)

Identifier: 17.7.1.1.27
Parent bin: Protein biosynthesis > organelle machinery > mitochondrial ribosome > large ribosomal subunit proteome
